AGORA2 Bifidobacterium longum ERR2221141: Glyoxylate and dicarboxylate metabolism
Organism: Bifidobacterium longum ERR2221141
3 reactions and 3 genes.

reaction | equation | compartment | EC | gene rule | PMID
GLXO1: Glyoxylate Oxidase | glyoxylate + H2O + NAD+ -> 2 H+ + NADH + oxalate(2-) | cytosol | - | ERR2221141.contigs.RAST.CDS.1890 | -
LCARS: lacaldehyde reductase (S-propane-1,2-diol forming) | H+ + (S)-lactaldehyde + NADH <-> (S)-propane-1,2-diol + NAD+ | cytosol | 1.1.1.77 | ERR2221141.contigs.RAST.CDS.664 | -
PGLYCP: Phosphoglycolate Phosphatase | 2-phosphonatoglycolate(3-) + H2O -> glycolate + phosphate | cytosol | 3.1.3.18 | ERR2221141.contigs.RAST.CDS.1039 | -

Genes: ERR2221141.contigs.RAST.CDS.1890, ERR2221141.contigs.RAST.CDS.664, ERR2221141.contigs.RAST.CDS.1039